AGORA2 Dechlorosoma suillum PS: Glyoxylate and dicarboxylate metabolism
Organism: Dechlorosoma suillum PS
13 reactions and 17 genes.

1. (R)-3-Hydroxybutanoyl-CoA:NADP+ oxidoreductase (3HBCOAOX)
   (R)-3-hydroxybutanoyl-CoA(4-) + NADP+ <-> Acetoacetyl-CoA + H+ + NADPH  (cytosol)
   Genes: DSUI_RS03765 or DSUI_RS12370
   MetaNetX MNXR11014

2. Formate Dehydrogenase (FDH), EC 1.2.1.2
   Formate + NAD+ -> CO2 + NADH  (cytosol)
   Genes: DSUI_RS16085 or DSUI_RS16075 or DSUI_RS16080 or DSUI_RS16070
   Rhea 15988; KEGG R00519; MetaNetX MNXR99475

3. glu-L[c]:ferredoxin oxidoreductase (transaminating) (GLFRDO), EC 1.4.7.1
   Oxidized ferredoxin + 2 L-glutamate <-> 2-Oxoglutarate + Reduced ferredoxin + L-glutamine  (cytosol)
   Genes: DSUI_RS14185
   MetaNetX MNXR35431

4. Glyoxylate synthase, reversible (GLXS), EC 2.3.3.9
   CoA + H+ + L-malate <-> Acetyl-CoA + glyoxylate + H2O  (cytosol)
   Genes: DSUI_RS00095
   MetaNetX MNXR3388

5. Glyoxylate Oxidase (GLXO1)
   glyoxylate + H2O + NAD+ -> 2 H+ + NADH + oxalate(2-)  (cytosol)
   Genes: DSUI_RS07140 or DSUI_RS00525
   MetaNetX MNXR100304

6. hydroxypyruvate isomerase (HPYRI), EC 5.3.1.22
   3-hydroxypyruvate <-> 2-Hydroxy-3-oxopropanoate  (cytosol)
   Genes: DSUI_RS16775
   MetaNetX MNXR3014

7. tartronate semialdehyde reductase irreversible (TRSAR)
   2-Hydroxy-3-oxopropanoate + H+ + NADH -> D-glycerate + NAD+  (cytosol)
   Genes: DSUI_RS16850 or DSUI_RS16840

8. tartronate semialdehyde reductase, NADP (TRSARry), EC 1.1.1.60
   2-Hydroxy-3-oxopropanoate + H+ + NADPH <-> D-glycerate + NADP+  (cytosol)
   Genes: DSUI_RS16840 or DSUI_RS16850
   MetaNetX MNXR6034

9. Phosphoglycolate Phosphatase (PGLYCP), EC 3.1.3.18
   2-phosphonatoglycolate(3-) + H2O -> glycolate + phosphate  (cytosol)
   Genes: DSUI_RS01050
   MetaNetX MNXR4193

10. Glycolate oxidase (GLYCTO1), EC 1.1.3.15
   glycolate + O2 -> glyoxylate + Hydrogen peroxide  (cytosol)
   Genes: unknown gene and DSUI_RS16735
   Rhea 25314; KEGG R00475; MetaNetX MNXR100338

11. Glycolate oxidase (GLYCTO2), EC 1.1.3.15
   glycolate + Ubiquinone-8 -> glyoxylate + Ubiquinol-8  (cytosol)
   Genes: DSUI_RS16730 and DSUI_RS16735 and DSUI_RS16725
   MetaNetX MNXR55600

12. Glycolate oxidase (GLYCTO3), EC 1.1.3.15
   glycolate + Menaquinone 8 -> glyoxylate + Menaquinol 8  (cytosol)
   Genes: DSUI_RS16725 and DSUI_RS16735 and DSUI_RS16730
   MetaNetX MNXR69173

13. Glycolate oxidase (GLYCTO4), EC 1.1.3.15
   2-Demethylmenaquinone 8 + glycolate -> 2-Demethylmenaquinol 8 + glyoxylate  (cytosol)
   Genes: DSUI_RS16735 and DSUI_RS16730 and DSUI_RS16725
   MetaNetX MNXR69174

Genes: DSUI_RS03765, DSUI_RS12370, DSUI_RS16085, DSUI_RS16075, DSUI_RS16080, DSUI_RS16070, DSUI_RS14185, DSUI_RS07140, DSUI_RS00525, DSUI_RS00095, DSUI_RS16735, DSUI_RS16730, DSUI_RS16725, DSUI_RS16775, DSUI_RS01050, DSUI_RS16850, DSUI_RS16840